# Vesicle trafficking > ER export trafficking > protein cargo receptor activities > P24 GPI-anchor protein cargo receptor complex

Organism: Avicennia marina
Source: MapMan bin assignment (PLAZA 5.0)

Vesicle trafficking > ER export trafficking > protein cargo receptor activities > P24 GPI-anchor protein cargo receptor complex > component p24-beta (4):
- MSTRG.4064
- MSTRG.6632
- MSTRG.7003
- MSTRG.9948

Vesicle trafficking > ER export trafficking > protein cargo receptor activities > P24 GPI-anchor protein cargo receptor complex > component p24-delta (5):
MSTRG.13429, MSTRG.16522, MSTRG.25388, MSTRG.7781, MSTRG.724

Identifier: 22.1.2.1
Parent bin: Vesicle trafficking > ER export trafficking > protein cargo receptor activities
Child terms with annotated genes: Vesicle trafficking > ER export trafficking > protein cargo receptor activities > P24 GPI-anchor protein cargo receptor complex > component p24-beta (4); Vesicle trafficking > ER export trafficking > protein cargo receptor activities > P24 GPI-anchor protein cargo receptor complex > component p24-delta (5)
